Gluconeogenesis in Candidatus Thiodiazotropha CDECU1

Genome GCF_963455295.1 (Gammaproteobacteria); 3 of 6 orthologous groups present.

- PpsA, Phosphoenolpyruvate synthase/pyruvate phosphate dikinase (COG0574; EC 2.7.9.1;EC 2.7.9.2): R2K28_RS06275 (WP_316368504.1, 922 aa), R2K28_RS08110 (WP_316369705.1, 776 aa)
- PckG, Phosphoenolpyruvate carboxykinase, GTP-dependent (COG1274; EC 4.1.1.32): R2K28_RS09790 (WP_316369562.1, 619 aa)
- SuhB, Archaeal fructose-1,6-bisphosphatase (COG0483; EC 3.1.3.11): R2K28_RS05400 (WP_116446537.1, 265 aa), R2K28_RS07440 (WP_316368842.1, 268 aa)
Not found in this genome: PckA (COG1866), Fbp (COG0158), FbpC (COG3855)
